L-histidine degradation into L-glutamate in Falsiruegeria litorea R37

Class: Amino-acid degradation. Proteins placed by automatic annotation (unreviewed entries).

Sub-pathway: N-formimidoyl-L-glutamate from L-histidine
Step 1 of 3: histidine ammonia-lyase (EC 4.3.1.3). Genes: hutH (TRL7639_03230, A0A1Y5TEG1)
  L-histidine = trans-urocanate + NH4(+) [RHEA:21232]
Step 2 of 3: urocanate hydratase (EC 4.2.1.49). Genes: hutU (TRL7639_03232, A0A1Y5TBY7)
  4-imidazolone-5-propanoate = trans-urocanate + H2O [RHEA:13101]
Step 3 of 3: imidazolonepropionase (EC 3.5.2.7). Genes: hutI (TRL7639_03229, A0A1Y5T943)
  4-imidazolone-5-propanoate + H2O = N-formimidoyl-L-glutamate [RHEA:23660]
